# Tyrosine metabolism - Microbacterium limosum
KEGG pathway mliy00350
Organism: Microbacterium limosum (Prokaryotes > Bacteria > Actinomycetota > Microbacterium)
Derived from the reference map by orthology, which does not show that the pathway is active here.
Class: Metabolism > Amino acid metabolism

## Reactions
- L-Tyrosine <=> 3-(4-Hydroxyphenyl)pyruvate. L-Tyrosine + 2-Oxoglutarate <=> 3-(4-Hydroxyphenyl)pyruvate + L-Glutamate (R00734, EC 2.6.1.1, 2.6.1.9). Catalysed by aspartate aminotransferase: RYJ27_02825; histidinol-phosphate aminotransferase: RYJ27_03770, RYJ27_13000.
- 4-Hydroxyphenylacetaldehyde => 4-Hydroxyphenylethanol. 4-Hydroxyphenylethanol + NAD+ <=> 4-Hydroxyphenylacetaldehyde + NADH + H+ (R04304, EC 1.1.1.90). Catalysed by aryl-alcohol dehydrogenase: RYJ27_09220.
- Succinate semialdehyde => Succinate. Succinate semialdehyde + NAD+ + H2O <=> Succinate + NADH + H+ (R00713, EC 1.2.1.16). Catalysed by succinate-semialdehyde dehydrogenase / glutarate-semialdehyde dehydrogenase: RYJ27_02865, RYJ27_02870.
- Succinate semialdehyde => Succinate. Succinate semialdehyde + NADP+ + H2O <=> Succinate + NADPH + H+ (R00714, EC 1.2.1.16, 1.2.1.79). Catalysed by succinate-semialdehyde dehydrogenase / glutarate-semialdehyde dehydrogenase: RYJ27_02865, RYJ27_02870.
